Transport, extracellular in Lactococcus lactis subsp lactis Il1403
Subsystem of AGORA2 Lactococcus lactis subsp lactis Il1403, a genome-scale metabolic model of Lactococcus lactis subsp lactis Il1403, version 2.01. It holds 139 reactions and 115 genes.
Reactions are grouped by the subsystem they have in other AGORA2 strains.

- 2-Oxobutanoate [extracellular] + H+ [extracellular] <=> 2-Oxobutanoate [cytoplasm] + H+ [cytoplasm]. 2-Oxobutanoate transport via proton symport, reversible, no gene assigned.
- 3-methyl-2-oxopentanoate [extracellular] + H+ [extracellular] <=> 3-methyl-2-oxopentanoate [cytoplasm] + H+ [cytoplasm]. 3-Methyl-2-oxopentanoate transport via proton symport reversible, no gene assigned.
- 4-Aminobenzoate [extracellular] + H+ [extracellular] => 4-Aminobenzoate [cytoplasm] + H+ [cytoplasm]. 4-aminobenzoic acid transport via proton symport, no gene assigned.
- Acetaldehyde [extracellular] <=> Acetaldehyde [cytoplasm]. Acetaldehyde Reversible Transport, no gene assigned.
- N-acetyl-D-glucosamine [extracellular] + Phosphoenolpyruvate [cytoplasm] => N-acetyl-D-glucosamine 6-phosphate(2-) [cytoplasm] + Pyruvate [cytoplasm]. N-Acetyl-D-glucosamine transport via PEP:Pyr PTS (EC 2.7.1.69), encoded by unknown genes and g.613.peg.198 and g.613.peg.802.
- Acetate [extracellular] <=> Acetate [cytoplasm]. acetate transporter, no gene assigned.
- Adenosine [extracellular] + H+ [extracellular] <=> Adenosine [cytoplasm] + H+ [cytoplasm]. Adenosine Transport Cnt3, no gene assigned.
- Adenosylcobalamin [extracellular] + ATP [cytoplasm] + H2O [cytoplasm] => Adenosylcobalamin [cytoplasm] + ADP [cytoplasm] + H+ [cytoplasm] + phosphate [cytoplasm]. Adenosylcobalamin transport via ABC system, encoded by 272623.7.1253_58.peg.
- L-alanyl-L-aspartate [extracellular] + ATP [cytoplasm] + H2O [cytoplasm] => ADP [cytoplasm] + L-alanyl-L-aspartate [cytoplasm] + H+ [cytoplasm] + phosphate [cytoplasm]. L-alanyl-L-aspartate transport via ABC system, encoded by g.613.peg.1970 or g.613.peg.1233 or g.613.peg.1885 or g.613.peg.1851 or g.613.peg.1522 or g.613.peg.1218 or g.613.peg.1731 or g.613.peg.1697 or g.613.peg.1533.
- L-alanyl-L-glutamine [extracellular] + ATP [cytoplasm] + H2O [cytoplasm] => ADP [cytoplasm] + L-alanyl-L-glutamine [cytoplasm] + H+ [cytoplasm] + phosphate [cytoplasm]. L-alanyl-L-glutamine transport via ABC system, encoded by g.613.peg.1970 or g.613.peg.1233 or g.613.peg.1885 or g.613.peg.1851 or g.613.peg.1522 or g.613.peg.1697 or g.613.peg.1533 or g.613.peg.1218 or g.613.peg.1731.
- L-alanyl-L-glutamate [extracellular] + ATP [cytoplasm] + H2O [cytoplasm] => ADP [cytoplasm] + L-alanyl-L-glutamate [cytoplasm] + H+ [cytoplasm] + phosphate [cytoplasm]. L-alanyl-L-glutamate transport via ABC system, encoded by g.613.peg.1233 or g.613.peg.1970 or g.613.peg.1851 or g.613.peg.1885 or g.613.peg.1522 or g.613.peg.1218 or g.613.peg.1731 or g.613.peg.1697 or g.613.peg.1533.
- L-alanylglycine [extracellular] + ATP [cytoplasm] + H2O [cytoplasm] => ADP [cytoplasm] + L-alanylglycine [cytoplasm] + H+ [cytoplasm] + phosphate [cytoplasm]. L-alanylglycine transport via ABC system, encoded by g.613.peg.1233 or g.613.peg.1970 or g.613.peg.1851 or g.613.peg.1885 or g.613.peg.1522 or g.613.peg.1218 or g.613.peg.1731 or g.613.peg.1697 or g.613.peg.1533.
- L-alanyl-L-histidine [extracellular] + ATP [cytoplasm] + H2O [cytoplasm] => ADP [cytoplasm] + L-alanyl-L-histidine [cytoplasm] + H+ [cytoplasm] + phosphate [cytoplasm]. L-alanyl-L-histidine transport via ABC system, encoded by g.613.peg.1233 or g.613.peg.1970 or g.613.peg.1885 or g.613.peg.1851 or g.613.peg.1522 or g.613.peg.1218 or g.613.peg.1731 or g.613.peg.1533 or g.613.peg.1697.
- L-alanyl-L-leucine [extracellular] + ATP [cytoplasm] + H2O [cytoplasm] => ADP [cytoplasm] + L-alanyl-L-leucine [cytoplasm] + H+ [cytoplasm] + phosphate [cytoplasm]. L-alanyl-L-leucine transport via ABC system, encoded by g.613.peg.1233 or g.613.peg.1970 or g.613.peg.1885 or g.613.peg.1851 or g.613.peg.1522 or g.613.peg.1697 or g.613.peg.1533 or g.613.peg.1218 or g.613.peg.1731.
- L-alanine [extracellular] <=> L-alanine [cytoplasm]. Transport of Alanine via Pat4, encoded by 272623.7.865.peg or 272623.7.1952.peg.
- L-alanyl-L-threonine [extracellular] + ATP [cytoplasm] + H2O [cytoplasm] => ADP [cytoplasm] + L-alanyl-L-threonine [cytoplasm] + H+ [cytoplasm] + phosphate [cytoplasm]. L-alanyl-L-threonine transport via ABC system, encoded by g.613.peg.1233 or g.613.peg.1970 or g.613.peg.1851 or g.613.peg.1885 or g.613.peg.1522 or g.613.peg.1731 or g.613.peg.1218 or g.613.peg.1533 or g.613.peg.1697.
- Arbutin [extracellular] + Phosphoenolpyruvate [cytoplasm] => Arbutin 6-phosphate [cytoplasm] + Pyruvate [cytoplasm]. arbutin transport via PEP:Pyr PTS, encoded by g.613.peg.392 and g.613.peg.198 and g.613.peg.802 and g.613.peg.392 and g.613.peg.392.
- L-arabinose [extracellular] + ATP [cytoplasm] + H2O [cytoplasm] => ADP [cytoplasm] + L-arabinose [cytoplasm] + H+ [cytoplasm] + phosphate [cytoplasm]. L-arabinose transport via ABC system (EC 3.6.3.17), encoded by (g.613.peg.855 and g.613.peg.114 and g.613.peg.146) or g.613.peg.1898.
- L-arginine [extracellular] + ATP [cytoplasm] + H2O [cytoplasm] => ADP [cytoplasm] + L-arginine [cytoplasm] + H+ [cytoplasm] + phosphate [cytoplasm]. L-arginine transport via ABC system (EC 3.6.3.21), encoded by 272623.7.1924_30.peg.
- L-arginine [extracellular] + Ornithine [cytoplasm] <=> L-arginine [cytoplasm] + Ornithine [extracellular]. Y+Lat2 Utilized Transport, encoded by 272623.7.2187.peg or 272623.7.2191.peg or 272623.7.2192.peg.
- L-arginine [extracellular] + H+ [extracellular] => L-arginine [cytoplasm] + H+ [cytoplasm]. L arginine transport in via proton symport, no gene assigned.
- Arsenobetaine [extracellular] + ATP [cytoplasm] + H2O [cytoplasm] => ADP [cytoplasm] + Arsenobetaine [cytoplasm] + H+ [cytoplasm] + phosphate [cytoplasm]. arsenobetaine transport in via ABC system, encoded by g.613.peg.66 and g.613.peg.394 and g.613.peg.66.
- calcium(2+) [extracellular] + H+ [cytoplasm] => calcium(2+) [cytoplasm] + H+ [extracellular]. Calcium transport via proton antiport, irreversible, no gene assigned.
- ATP [cytoplasm] + Cadmium [cytoplasm] + H2O [cytoplasm] => ADP [cytoplasm] + Cadmium [extracellular] + H+ [cytoplasm] + phosphate [cytoplasm]. cadmium transport out via ABC system (EC 3.6.3.3, 3.6.3.46), encoded by g.613.peg.834 or g.613.peg.2008.
- Cadmium [cytoplasm] + H+ [extracellular] + potassium [extracellular] <=> Cadmium [extracellular] + H+ [cytoplasm] + potassium [cytoplasm]. cadmium transport out via antiport, reversible, encoded by g.613.peg.60.
- potassium [extracellular] <=> potassium [cytoplasm]. potassium transport via uniport reversible (facilitated diffusion), no gene assigned.
- H+ [extracellular] + potassium [extracellular] + Zinc [cytoplasm] <=> H+ [cytoplasm] + potassium [cytoplasm] + Zinc [extracellular]. Zinc transport out via antiport, encoded by g.613.peg.60.
- ATP [cytoplasm] + H2O [cytoplasm] + Zinc [extracellular] => ADP [cytoplasm] + H+ [cytoplasm] + phosphate [cytoplasm] + Zinc [cytoplasm]. zinc transport via ABC system (EC 3.6.3.5), encoded by g.613.peg.1859 and g.613.peg.1247 and g.613.peg.1113.
- cellobiose [extracellular] + Phosphoenolpyruvate [cytoplasm] => 6-Phospho-beta-D-glucosyl-(1,4)-D-glucose [cytoplasm] + Pyruvate [cytoplasm]. cellobiose transport via PEPPyr PTS, encoded by ((g.613.peg.2263 or g.613.peg.1541 or g.613.peg.1796 or g.613.peg.1289) and g.613.peg.1824) or g.613.peg.1943.
- ATP [cytoplasm] + L-cysteinylglycine [extracellular] + H2O [cytoplasm] => ADP [cytoplasm] + L-cysteinylglycine [cytoplasm] + H+ [cytoplasm] + phosphate [cytoplasm]. L-cysteinylglycine transport via ABC system, encoded by g.613.peg.1970 or g.613.peg.1233 or g.613.peg.1851 or g.613.peg.1885 or g.613.peg.1522 or g.613.peg.1697 or g.613.peg.1533 or g.613.peg.1731 or g.613.peg.1218.
- CO2 [extracellular] <=> CO2 [cytoplasm]. CO2 Transporter via Diffusion, no gene assigned.
- Co2+ [cytoplasm] <=> Co2+ [extracellular]. cobalt transport in/out via permease (no H+), encoded by g.613.peg.893 or g.613.peg.657 or g.613.peg.2301.
- ATP [cytoplasm] + crotonobetaine [extracellular] + H2O [cytoplasm] => ADP [cytoplasm] + crotonobetaine [cytoplasm] + H+ [cytoplasm] + phosphate [cytoplasm]. Crotono-betaine ABC transport, encoded by g.613.peg.66 and g.613.peg.394 and g.613.peg.66.
- ATP [cytoplasm] + L-cysteine [extracellular] + H2O [cytoplasm] => ADP [cytoplasm] + L-cysteine [cytoplasm] + H+ [cytoplasm] + phosphate [cytoplasm]. L-cysteine transport via ABC system (EC 3.6.3.21), encoded by 272623.7.1002_19.peg or 272623.7.2208_19.peg.
- Diacetyl [cytoplasm] + H+ [extracellular] => Diacetyl [extracellular] + H+ [cytoplasm]. diacetyl transport out via proton antiport, no gene assigned.
- D-alanine [extracellular] + H+ [extracellular] <=> D-alanine [cytoplasm] + H+ [cytoplasm]. D-Alanine Transport via Proton Symport, encoded by g.613.peg.2349 or g.613.peg.1024 or ((g.613.peg.2349 or g.613.peg.1024) and unknown gene).
- ATP [cytoplasm] + Gemcitabine [extracellular] + H2O [cytoplasm] => ADP [cytoplasm] + Gemcitabine [cytoplasm] + H+ [cytoplasm] + phosphate [cytoplasm]. Gemcitabine (2,2-difluorodeoxycytidine) Purine nucleoside ABC transporter, encoded by 272623.7.1546_22.peg.
- 2,2-Difluorodeoxyuridine [cytoplasm] => 2,2-Difluorodeoxyuridine [extracellular]. 2,2-Difluorodeoxyuridine export, encoded by 272623.7.1546_22.peg.
- ATP [cytoplasm] + 2-deoxy-D-ribose [extracellular] + H2O [cytoplasm] => ADP [cytoplasm] + 2-deoxy-D-ribose [cytoplasm] + H+ [cytoplasm] + phosphate [cytoplasm]. Deoxyribose transport via ABC system, encoded by g.613.peg.801 and g.613.peg.645 and g.613.peg.283 and g.613.peg.777.
- H+ [extracellular] + D-serine [extracellular] <=> H+ [cytoplasm] + D-serine [cytoplasm]. d_Serine transport via proton symport, encoded by g.613.peg.2349 or g.613.peg.1024.
- Ethanol [extracellular] + H+ [extracellular] <=> Ethanol [cytoplasm] + H+ [cytoplasm]. ethanol reversible transport via proton symport, no gene assigned.
- ATP [cytoplasm] + Fe2+ [extracellular] + H2O [cytoplasm] => ADP [cytoplasm] + Fe2+ [cytoplasm] + H+ [cytoplasm] + phosphate [cytoplasm]. iron (II) transport via ABC system, encoded by g.613.peg.1472.
- ATP [cytoplasm] + Fe3+ [extracellular] + H2O [cytoplasm] => ADP [cytoplasm] + Fe3+ [cytoplasm] + H+ [cytoplasm] + phosphate [cytoplasm]. iron (III) transport via ABC system (EC 3.6.3.30), no gene assigned.
- Folate [cytoplasm] => Folate [extracellular]. Folate secretion, no gene assigned.
- Formate [extracellular] <=> Formate [cytoplasm]. formate transport via diffusion, no gene assigned.
- D-Fructose [extracellular] + Phosphoenolpyruvate [cytoplasm] => D-Fructose 1-phosphate [cytoplasm] + Pyruvate [cytoplasm]. D-fructose transport via PEP:Pyr PTS, encoded by g.613.peg.471 and g.613.peg.471 and g.613.peg.198 and g.613.peg.802 and g.613.peg.471.
- galactitol [extracellular] + Phosphoenolpyruvate [cytoplasm] => Galactitol 1-phosphate [cytoplasm] + Pyruvate [cytoplasm]. Galactitol transport via PEP:Pyr PTS, encoded by unknown gene and g.613.peg.198 and g.613.peg.802 and unknown genes.
- ATP [cytoplasm] + D-Galactose [extracellular] + H2O [cytoplasm] => ADP [cytoplasm] + D-Galactose [cytoplasm] + H+ [cytoplasm] + phosphate [cytoplasm]. D-galactose transport via ABC system (EC 3.6.3.17), no gene assigned.
- D-Galactose [extracellular] <=> D-Galactose [cytoplasm]. Galactose Transport (Uniport), no gene assigned.
- D-Glucosamine [extracellular] + Phosphoenolpyruvate [cytoplasm] => D-Glucosamine 6-phosphate [cytoplasm] + Pyruvate [cytoplasm]. D-glucosamine transport via PEP:Pyr PTS, encoded by g.613.peg.198 and g.613.peg.802.
- ATP [cytoplasm] + gamma-butyrobetaine [extracellular] + H2O [cytoplasm] => ADP [cytoplasm] + gamma-butyrobetaine [cytoplasm] + H+ [cytoplasm] + phosphate [cytoplasm]. gbbtn[c] ABC transport, encoded by g.613.peg.66 and g.613.peg.394 and g.613.peg.66.
- D-gluconate [extracellular] + H+ [extracellular] <=> D-gluconate [cytoplasm] + H+ [cytoplasm]. D-gluconate transport via proton symport, reversible, encoded by g.613.peg.1814 or g.613.peg.1988.
- ATP [cytoplasm] + D-glucose [extracellular] + H2O [cytoplasm] => ADP [cytoplasm] + D-glucose [cytoplasm] + H+ [cytoplasm] + phosphate [cytoplasm]. D-glucose transport via ABC system (EC 3.6.3.17), encoded by (g.613.peg.855 and g.613.peg.114 and g.613.peg.146) or g.613.peg.1898.
- D-glucose [extracellular] + Phosphoenolpyruvate [cytoplasm] => D-Glucose 6-phosphate [cytoplasm] + Pyruvate [cytoplasm]. D-glucose transport via PEP:Pyr PTS, encoded by g.613.peg.198 and unknown gene and g.613.peg.802 and unknown genes.
- ATP [cytoplasm] + L-glutamine [extracellular] + H2O [cytoplasm] => ADP [cytoplasm] + L-glutamine [cytoplasm] + H+ [cytoplasm] + phosphate [cytoplasm]. L-glutamine transport via ABC system (EC 3.6.3.21), encoded by 272623.7.1885_26_26_25.peg or 272623.7.1885_26_26_25.peg or 272623.7.1886_24.peg.
- 4-Aminobutanoate [cytoplasm] + L-glutamate [extracellular] <=> 4-Aminobutanoate [extracellular] + L-glutamate [cytoplasm]. 4-aminobutyrate/glutamate antiport, encoded by g.613.peg.443.
- ATP [cytoplasm] + Glycyl-L-asparagine [extracellular] + H2O [cytoplasm] => ADP [cytoplasm] + Glycyl-L-asparagine [cytoplasm] + H+ [cytoplasm] + phosphate [cytoplasm]. Glycyl-L-asparagine transport via ABC system, encoded by g.613.peg.1233 or g.613.peg.1970 or g.613.peg.1885 or g.613.peg.1851 or g.613.peg.1522 or g.613.peg.1697 or g.613.peg.1533 or g.613.peg.1218 or g.613.peg.1731.
- ATP [cytoplasm] + Glycyl-L-aspartate [extracellular] + H2O [cytoplasm] => ADP [cytoplasm] + Glycyl-L-aspartate [cytoplasm] + H+ [cytoplasm] + phosphate [cytoplasm]. Glycyl-L-aspartate transport via ABC system, encoded by g.613.peg.1970 or g.613.peg.1233 or g.613.peg.1851 or g.613.peg.1885 or g.613.peg.1522 or g.613.peg.1218 or g.613.peg.1731 or g.613.peg.1533 or g.613.peg.1697.
- ATP [cytoplasm] + glycine betaine [extracellular] + H2O [cytoplasm] => ADP [cytoplasm] + glycine betaine [cytoplasm] + H+ [cytoplasm] + phosphate [cytoplasm]. Glycine betaine transport via ABC system, encoded by (g.613.peg.66 and g.613.peg.394 and g.613.peg.66) or g.613.peg.394.
- Glycerol 3-phosphate [extracellular] + H+ [extracellular] => Glycerol 3-phosphate [cytoplasm] + H+ [cytoplasm]. glycerol-3-phosphate transport in via proton symport irreversible, encoded by g.613.peg.1844.
- ATP [cytoplasm] + Gly-Cys [extracellular] + H2O [cytoplasm] => ADP [cytoplasm] + Gly-Cys [cytoplasm] + H+ [cytoplasm] + phosphate [cytoplasm]. Gly-Cys ABC transporter, encoded by g.613.peg.1970 or g.613.peg.1233 or g.613.peg.1851 or g.613.peg.1885 or g.613.peg.1522 or g.613.peg.1697 or g.613.peg.1533 or g.613.peg.1731 or g.613.peg.1218.
- Glycerol [cytoplasm] <=> Glycerol [extracellular]. Glycerol Transport via Channel, encoded by g.613.peg.416 or g.613.peg.1530 or g.613.peg.1506 or g.613.peg.898.
- ATP [cytoplasm] + Glycyl-L-glutamine [extracellular] + H2O [cytoplasm] => ADP [cytoplasm] + Glycyl-L-glutamine [cytoplasm] + H+ [cytoplasm] + phosphate [cytoplasm]. Glycyl-L-glutamine transport via ABC system, encoded by g.613.peg.1233 or g.613.peg.1970 or g.613.peg.1851 or g.613.peg.1885 or g.613.peg.1522 or g.613.peg.1697 or g.613.peg.1533 or g.613.peg.1731 or g.613.peg.1218.
- ATP [cytoplasm] + Glycyl-L-glutamate [extracellular] + H2O [cytoplasm] => ADP [cytoplasm] + Glycyl-L-glutamate [cytoplasm] + H+ [cytoplasm] + phosphate [cytoplasm]. Glycyl-L-glutamate transport via ABC system, encoded by g.613.peg.1233 or g.613.peg.1970 or g.613.peg.1851 or g.613.peg.1885 or g.613.peg.1522 or g.613.peg.1533 or g.613.peg.1697 or g.613.peg.1218 or g.613.peg.1731.
- Glycylleucine [extracellular] + H+ [extracellular] => Glycylleucine [cytoplasm] + H+ [cytoplasm]. Transport of Glycylleucine by the Apical Pept1 Amino Acid Transporters, encoded by g.613.peg.1970 or g.613.peg.1233 or g.613.peg.1851 or g.613.peg.1885 or g.613.peg.1522 or g.613.peg.1731 or g.613.peg.1218 or g.613.peg.1533 or g.613.peg.1697.
- ATP [cytoplasm] + Glycyl-L-methionine [extracellular] + H2O [cytoplasm] => ADP [cytoplasm] + Glycyl-L-methionine [cytoplasm] + H+ [cytoplasm] + phosphate [cytoplasm]. Glycyl-L-methionine transport via ABC system, encoded by g.613.peg.1233 or g.613.peg.1970 or g.613.peg.1885 or g.613.peg.1851 or g.613.peg.1522 or g.613.peg.1533 or g.613.peg.1697 or g.613.peg.1731 or g.613.peg.1218.
- ATP [cytoplasm] + Glycylphenylalanine [extracellular] + H2O [cytoplasm] => ADP [cytoplasm] + Glycylphenylalanine [cytoplasm] + H+ [cytoplasm] + phosphate [cytoplasm]. Glycyl-L-phenylalanine transport via ABC system, encoded by g.613.peg.1970 or g.613.peg.1233 or g.613.peg.1851 or g.613.peg.1885 or g.613.peg.1522 or g.613.peg.1731 or g.613.peg.1218 or g.613.peg.1533 or g.613.peg.1697.
- ATP [cytoplasm] + Glycylproline [extracellular] + H2O [cytoplasm] => ADP [cytoplasm] + Glycylproline [cytoplasm] + H+ [cytoplasm] + phosphate [cytoplasm]. Glycyl-L-proline transport via ABC system, encoded by g.613.peg.1970 or g.613.peg.1233 or g.613.peg.1851 or g.613.peg.1885 or g.613.peg.1522 or g.613.peg.1697 or g.613.peg.1533 or g.613.peg.1218 or g.613.peg.1731.
- ATP [cytoplasm] + Glycyl-L-tyrosine [extracellular] + H2O [cytoplasm] => ADP [cytoplasm] + Glycyl-L-tyrosine [cytoplasm] + H+ [cytoplasm] + phosphate [cytoplasm]. Glycyl-L-tyrosine transport via ABC system, encoded by g.613.peg.1233 or g.613.peg.1970 or g.613.peg.1851 or g.613.peg.1885 or g.613.peg.1522 or g.613.peg.1218 or g.613.peg.1731 or g.613.peg.1697 or g.613.peg.1533.
- Glycine [extracellular] + H+ [extracellular] <=> Glycine [cytoplasm] + H+ [cytoplasm]. Glycine Reversible Transport via Proton Symport, encoded by 272623.7.1952_7.peg or 272623.7.865_7.peg.
- Guanine [extracellular] + H+ [extracellular] => Guanine [cytoplasm] + H+ [cytoplasm]. guanine transport in via proton symport, no gene assigned.
- H2O [extracellular] <=> H2O [cytoplasm]. H2O Transport via Diffusion, no gene assigned.
- ATP [cytoplasm] + H2O [cytoplasm] + Hg2+ [cytoplasm] => ADP [cytoplasm] + H+ [cytoplasm] + Hg2+ [extracellular] + phosphate [cytoplasm]. Mercury (Hg+2) ABC transporter, encoded by g.613.peg.834 or g.613.peg.2008.
- Hypoxanthine [extracellular] <=> Hypoxanthine [cytoplasm]. Hypoxanthine Transport, encoded by g.613.peg.330.
- H+ [extracellular] + L-isoleucine [extracellular] <=> H+ [cytoplasm] + L-isoleucine [cytoplasm]. L-isoleucine reversible transport via proton symport, encoded by g.613.peg.2143 or g.613.peg.2094.
- H+ [extracellular] + Lactulose [extracellular] <=> H+ [cytoplasm] + Lactulose [cytoplasm]. Lactulose transport via proton symport, no gene assigned.
- ATP [cytoplasm] + H2O [cytoplasm] + Lactose [extracellular] => ADP [cytoplasm] + H+ [cytoplasm] + Lactose [cytoplasm] + phosphate [cytoplasm]. lactose transport via ABC system (import), no gene assigned.
- H+ [extracellular] + L-leucine [extracellular] <=> H+ [cytoplasm] + L-leucine [cytoplasm]. L-leucine reversible transport via proton symport, encoded by g.613.peg.2143 or g.613.peg.2094.
- H+ [extracellular] + L-lactate [extracellular] <=> H+ [cytoplasm] + L-lactate [cytoplasm]. L-Lactate Reversible Transport via Proton Symport, no gene assigned.
- ATP [cytoplasm] + H2O [cytoplasm] + Maltohexaose [extracellular] => ADP [cytoplasm] + H+ [cytoplasm] + Maltohexaose [cytoplasm] + phosphate [cytoplasm]. maltohexaose transport via ABC system, encoded by g.613.peg.150 or g.613.peg.228 or g.613.peg.288.
- ATP [cytoplasm] + H2O [cytoplasm] + maltotriose [extracellular] => ADP [cytoplasm] + H+ [cytoplasm] + maltotriose [cytoplasm] + phosphate [cytoplasm]. Maltotriose transport via ABC system (EC 3.6.3), encoded by g.613.peg.150 and g.613.peg.228 and g.613.peg.288 and unknown gene.
- ATP [cytoplasm] + H2O [cytoplasm] + Maltose [extracellular] => ADP [cytoplasm] + H+ [cytoplasm] + Maltose [cytoplasm] + phosphate [cytoplasm]. maltose transport via ABC system (EC 3.6.3.19), encoded by (g.613.peg.855 and g.613.peg.114 and g.613.peg.146) or g.613.peg.1898 or (g.613.peg.228 and g.613.peg.288 and g.613.peg.150).
- Maltose [extracellular] + Phosphoenolpyruvate [cytoplasm] => Maltose 6-phosphate [cytoplasm] + Pyruvate [cytoplasm]. maltose transport via PEP:Pyr PTS, encoded by g.613.peg.198 and unknown gene and g.613.peg.802 and unknown gene.
- ATP [cytoplasm] + H2O [cytoplasm] + D-Mannose [extracellular] => ADP [cytoplasm] + H+ [cytoplasm] + D-Mannose [cytoplasm] + phosphate [cytoplasm]. mannose transport via ABC transporter, no gene assigned.
- D-Mannose [extracellular] + Phosphoenolpyruvate [cytoplasm] => D-Mannose 6-phosphate [cytoplasm] + Pyruvate [cytoplasm]. D-mannose transport via PEP:Pyr PTS, encoded by g.613.peg.809 or (g.613.peg.802 and g.613.peg.409 and g.613.peg.198 and g.613.peg.409 and g.613.peg.33).
- ATP [cytoplasm] + H2O [cytoplasm] + L-methionyl-L-alanine [extracellular] => ADP [cytoplasm] + H+ [cytoplasm] + L-methionyl-L-alanine [cytoplasm] + phosphate [cytoplasm]. L-methionyl-L-alanine transport via ABC system, encoded by g.613.peg.1233 or g.613.peg.1970 or g.613.peg.1885 or g.613.peg.1851 or g.613.peg.1522 or g.613.peg.1533 or g.613.peg.1697 or g.613.peg.1218 or g.613.peg.1731.
- ATP [cytoplasm] + H2O [cytoplasm] + D-Methionine [extracellular] => ADP [cytoplasm] + H+ [cytoplasm] + D-Methionine [cytoplasm] + phosphate [cytoplasm]. D-methionine transport via ABC system, encoded by g.613.peg.1499 and (g.613.peg.1849 or g.613.peg.1699 or g.613.peg.1841 or g.613.peg.1566) and unknown gene.
- ATP [cytoplasm] + H2O [cytoplasm] + L-Methionine Sulfoxide [extracellular] => ADP [cytoplasm] + H+ [cytoplasm] + L-Methionine Sulfoxide [cytoplasm] + phosphate [cytoplasm]. L-methionine S-oxide transport via ABC system, encoded by g.613.peg.1499 and unknown gene and (g.613.peg.1566 or g.613.peg.1841 or g.613.peg.1699 or g.613.peg.1849).
- ATP [cytoplasm] + H2O [cytoplasm] + L-methionine-R-sulfoxide [extracellular] => ADP [cytoplasm] + H+ [cytoplasm] + L-methionine-R-sulfoxide [cytoplasm] + phosphate [cytoplasm]. L-methionine R-oxide transport via ABC system, encoded by (g.613.peg.1849 or g.613.peg.1566 or g.613.peg.1841 or g.613.peg.1699) and unknown gene and g.613.peg.1499.
- ATP [cytoplasm] + H2O [cytoplasm] + L-methionine [extracellular] => ADP [cytoplasm] + H+ [cytoplasm] + L-methionine [cytoplasm] + phosphate [cytoplasm]. L-methionine transport via ABC system, encoded by 272623.7.355_26.peg or 272623.7.357_28.peg.
- Menaquinone 8 [cytoplasm] <=> Menaquinone 8 [extracellular]. Menaquinone Secretion/ Uptake (Menaquinone 8), no gene assigned.
- D-Mannitol [extracellular] + Phosphoenolpyruvate [cytoplasm] => D-Mannitol 1-phosphate [cytoplasm] + Pyruvate [cytoplasm]. mannitol transport via PEP:Pyr PTS, encoded by g.613.peg.802 and g.613.peg.198 and g.613.peg.1620 and (g.613.peg.1108 or g.613.peg.1744) and (g.613.peg.1108 or g.613.peg.1744).
- ATP [cytoplasm] + H2O [cytoplasm] + Mn2+ [extracellular] => ADP [cytoplasm] + H+ [cytoplasm] + Mn2+ [cytoplasm] + phosphate [cytoplasm]. manganese transport via ABC system (EC 3.6.3.35), encoded by g.613.peg.628 and unknown gene and g.613.peg.838 and g.613.peg.217.
- H+ [extracellular] + Mn2+ [extracellular] => H+ [cytoplasm] + Mn2+ [cytoplasm]. manganese transport in via proton symport, encoded by g.613.peg.1781 or g.613.peg.290 or g.613.peg.651 or g.613.peg.1994.
- Menaquinone 7 [cytoplasm] => Menaquinone 7 [extracellular]. Menaquinone 7 secretion, no gene assigned.
- 5-Methyltetrahydrofolate [cytoplasm] => 5-Methyltetrahydrofolate [extracellular]. Transport of Thf, Extracellular, no gene assigned.
- ATP [cytoplasm] + H2O [cytoplasm] + Nicotinate [extracellular] => ADP [cytoplasm] + H+ [cytoplasm] + Nicotinate [cytoplasm] + phosphate [cytoplasm]. Nicotinic acid transport in via ABC transporter, encoded by 272623.7.1241.peg.
- H+ [extracellular] + Sodium [cytoplasm] <=> H+ [cytoplasm] + Sodium [extracellular]. Sodium Proton Antiporter (H:Na Is 1:1), encoded by g.613.peg.1159 or g.613.peg.1134 or (unknown gene and (g.613.peg.1134 or g.613.peg.1159)).
- Ammonium [extracellular] <=> Ammonium [cytoplasm]. Transport of Ammonium ion (EC 3.2.1.18), no gene assigned.
- NMN [extracellular] => NMN [cytoplasm]. NMN permease, encoded by 272623.7.897_8.peg or 272623.7.898_8.peg or 272623.7.939_8.peg.
- O2 [extracellular] <=> O2 [cytoplasm]. O2 Transport (Diffusion), no gene assigned.
- octadecanoate (n-C18:0) [extracellular] <=> octadecanoate (n-C18:0) [cytoplasm]. Fatty Acid Transport via Diffusion, no gene assigned.
- ATP [cytoplasm] + H2O [cytoplasm] + Lead [cytoplasm] => ADP [cytoplasm] + H+ [cytoplasm] + Lead [extracellular] + phosphate [cytoplasm]. Lead (Pb+2) ABC transporter, encoded by g.613.peg.834 or g.613.peg.2008.
- ATP [cytoplasm] + H2O [cytoplasm] + phosphate [extracellular] => ADP [cytoplasm] + H+ [cytoplasm] + 2 phosphate [cytoplasm]. phosphate transport via ABC system (EC 3.6.3.27), encoded by g.613.peg.45 and (g.613.peg.762 or g.613.peg.908) and g.613.peg.195 and (g.613.peg.494 or g.613.peg.644).
- ATP [cytoplasm] + H2O [cytoplasm] + (R)-Pantothenate [extracellular] => ADP [cytoplasm] + H+ [cytoplasm] + phosphate [cytoplasm] + (R)-Pantothenate [cytoplasm]. Pantothenate transport via ECF transporter, no gene assigned.
- ATP [cytoplasm] + H2O [cytoplasm] + Pyridoxamine [extracellular] => ADP [cytoplasm] + H+ [cytoplasm] + phosphate [cytoplasm] + Pyridoxamine [cytoplasm]. Pyridoxamine transport via ECF transporter, no gene assigned.
- ATP [cytoplasm] + H2O [cytoplasm] + Pyridoxine [extracellular] => ADP [cytoplasm] + H+ [cytoplasm] + phosphate [cytoplasm] + Pyridoxine [cytoplasm]. Pyridoxine transport via ECF transporter, encoded by 272623.7.528_18.peg.
- ATP [cytoplasm] + H2O [cytoplasm] + Pyridoxal [extracellular] => ADP [cytoplasm] + H+ [cytoplasm] + phosphate [cytoplasm] + Pyridoxal [cytoplasm]. Pyridoxal transport via ECF transporter, no gene assigned.
- H+ [extracellular] + Riboflavin [extracellular] => H+ [cytoplasm] + Riboflavin [cytoplasm]. riboflavin transport in via proton symport, no gene assigned.
- Riboflavin [extracellular] <=> Riboflavin [cytoplasm]. Postulated Transport Reaction, encoded by 272623.7.414.peg.
- Phosphoenolpyruvate [cytoplasm] + Salicin [extracellular] => Pyruvate [cytoplasm] + Salicin 6-phosphate [cytoplasm]. salicin transport via PEP:Pyr PTS, encoded by g.613.peg.392 and g.613.peg.392 and g.613.peg.802 and g.613.peg.392 and g.613.peg.198.
- Phosphoenolpyruvate [cytoplasm] + D-glucitol [extracellular] => Pyruvate [cytoplasm] + D-Sorbitol 6-phosphate [cytoplasm]. D sorbitol transport via PEPPyr PTS, encoded by unknown genes and g.613.peg.802 and g.613.peg.198 and unknown gene.
- H+ [extracellular] + L-serine [extracellular] <=> H+ [cytoplasm] + L-serine [cytoplasm]. L-serine reversible transport via proton symport, encoded by g.613.peg.1024 or g.613.peg.2349.
- ATP [cytoplasm] + H2O [cytoplasm] + Siroheme [extracellular] => ADP [cytoplasm] + H+ [cytoplasm] + phosphate [cytoplasm] + Siroheme [cytoplasm]. Siroheme transport via ABC system, no gene assigned.
- H+ [extracellular] + sulfate [extracellular] <=> H+ [cytoplasm] + sulfate [cytoplasm]. sulfate transport in via proton symport, encoded by g.613.peg.1272 or g.613.peg.1860.
- H+ [extracellular] + Succinate [extracellular] <=> H+ [cytoplasm] + Succinate [cytoplasm]. succinate transport via proton symport, no gene assigned.
- Phosphoenolpyruvate [cytoplasm] + Sucrose [extracellular] => Pyruvate [cytoplasm] + Sucrose 6-phosphate [cytoplasm]. sucrose transport via PEP:Pyr PTS (EC 2.7.1.69), encoded by g.613.peg.198 and g.613.peg.802 and (g.613.peg.535 or g.613.peg.577) and (g.613.peg.577 or g.613.peg.535).
- 5,6,7,8-Tetrahydrofolate [cytoplasm] => 5,6,7,8-Tetrahydrofolate [extracellular]. Tetrahydrofolate secretion, no gene assigned.
- ATP [cytoplasm] + H2O [cytoplasm] + Thiamin [extracellular] => ADP [cytoplasm] + H+ [cytoplasm] + phosphate [cytoplasm] + Thiamin [cytoplasm]. thiamine transport via ABC system, encoded by 272623.7.347.peg.
- Phosphoenolpyruvate [cytoplasm] + Trehalose [extracellular] => Pyruvate [cytoplasm] + alpha,alpha-Trehalose 6-phosphate [cytoplasm]. trehalose transport via PEP:Pyr PTS (EC 2.7.1.69), encoded by g.613.peg.1481 and g.613.peg.802 and g.613.peg.198 and g.613.peg.1481.
- H+ [extracellular] + L-valine [extracellular] <=> H+ [cytoplasm] + L-valine [cytoplasm]. L-valine reversible transport via proton symport, encoded by g.613.peg.2143 or g.613.peg.2094.
- H+ [extracellular] + Xanthine [extracellular] => H+ [cytoplasm] + Xanthine [cytoplasm]. xanthine transport in via proton symport, encoded by 272623.7.1226.peg.
- ATP [cytoplasm] + H2O [cytoplasm] + Xylooligosaccharide, xylotetraose [extracellular] => ADP [cytoplasm] + H+ [cytoplasm] + phosphate [cytoplasm] + Xylooligosaccharide, xylotetraose [cytoplasm]. Xylotetraose transport via ABC system, no gene assigned.
- aldehydo-D-xylose [extracellular] <=> aldehydo-D-xylose [cytoplasm]. D-Xylose Reversible Transport, encoded by g.613.peg.121 or (g.613.peg.455 and unknown gene).
- Chloride [extracellular] <=> Chloride [cytoplasm]. Major Facilitator(MFS) TCDB:2.A.1.14.6, no gene assigned.
- 7-Aminoclonazepam [extracellular] <=> 7-Aminoclonazepam [cytoplasm]. 7-Aminoclonazepam transport, reversible, hypothetical reaction, no gene assigned.
- 7-Amino Nitrozepam [extracellular] <=> 7-Amino Nitrozepam [cytoplasm]. 7-Amino Nitrozepam transport, reversible, hypothetical reaction, no gene assigned.
- Chloramphenicol [extracellular] <=> Chloramphenicol [cytoplasm]. Chloramphenicol transport, reversible, hypothetical reaction, no gene assigned.
- Clonazepam [extracellular] <=> Clonazepam [cytoplasm]. Clonazepam transport, reversible, hypothetical reaction, no gene assigned.
- Nitrosochloramphenicol [extracellular] <=> Nitrosochloramphenicol [cytoplasm]. Nitrosochloramphenicol transport, reversible, hypothetical reaction, no gene assigned.
- Nitrazepam, Benzalin, Neozepam [extracellular] <=> Nitrazepam, Benzalin, Neozepam [cytoplasm]. Nitrazepam transport, reversible, hypothetical reaction, no gene assigned.
- ATP [cytoplasm] + Cu2+ [extracellular] + H2O [cytoplasm] => ADP [cytoplasm] + Cu2+ [cytoplasm] + H+ [cytoplasm] + phosphate [cytoplasm]. Copper transport via ABC system (EC 3.6.3.4), encoded by g.613.peg.834 or g.613.peg.2008 or g.613.peg.2116.
- ATP [cytoplasm] + Cu2+ [cytoplasm] + H2O [cytoplasm] => ADP [cytoplasm] + Cu2+ [extracellular] + H+ [cytoplasm] + phosphate [cytoplasm]. Copper export via ATPase (EC 3.6.3, 3.6.3.4), encoded by g.613.peg.834 or g.613.peg.2008 or g.613.peg.2116.
- L-histidine [cytoplasm] <=> L-histidine [extracellular]. Transport of L-Histidine by Y+ Transporter, encoded by 272623.7.389_16.peg or 272623.7.390_16.peg.
- H+ [extracellular] + L-histidine [extracellular] => H+ [cytoplasm] + L-histidine [cytoplasm]. L histidine transport in via proton symport, no gene assigned.
- ATP [cytoplasm] + H2O [cytoplasm] + magnesium [extracellular] => ADP [cytoplasm] + H+ [cytoplasm] + magnesium [cytoplasm] + phosphate [cytoplasm]. magnesium transport via ABC system (EC 3.6.3.2), no gene assigned.
- magnesium [cytoplasm] <=> magnesium [extracellular]. magnesium transport in/out via permease (no H+), encoded by g.613.peg.2301 or g.613.peg.657 or g.613.peg.893.
- ATP [cytoplasm] + H2O [cytoplasm] + D-ribose [cytoplasm] => ADP [cytoplasm] + H+ [cytoplasm] + phosphate [cytoplasm] + D-ribose [extracellular]. D-ribose transport out via ABC system, encoded by g.613.peg.801 and g.613.peg.645 and g.613.peg.777 and g.613.peg.283.
- ATP [cytoplasm] + H2O [cytoplasm] + D-ribose [extracellular] => ADP [cytoplasm] + H+ [cytoplasm] + phosphate [cytoplasm] + D-ribose [cytoplasm]. D-ribose transport via ABC system (EC 3.6.3.17), encoded by g.613.peg.801 and g.613.peg.645 and g.613.peg.283 and g.613.peg.777.

Genes: g.613.peg.198, g.613.peg.802, 272623.7.1253_58.peg, g.613.peg.1970, g.613.peg.1233, g.613.peg.1885, g.613.peg.1851, g.613.peg.1522, g.613.peg.1218, g.613.peg.1731, g.613.peg.1697, g.613.peg.1533, 272623.7.865.peg, 272623.7.1952.peg, g.613.peg.392, g.613.peg.855, g.613.peg.114, g.613.peg.146, g.613.peg.1898, 272623.7.1924_30.peg, g.613.peg.66, g.613.peg.394, g.613.peg.834, g.613.peg.2008, g.613.peg.60, g.613.peg.2263, g.613.peg.1541, g.613.peg.1796, g.613.peg.1289, g.613.peg.1824, g.613.peg.1943, g.613.peg.893, g.613.peg.657, g.613.peg.2301, 272623.7.1002_19.peg, 272623.7.2208_19.peg, g.613.peg.2116, g.613.peg.2349, g.613.peg.1024, 272623.7.1546_22.peg, g.613.peg.801, g.613.peg.645, g.613.peg.283, g.613.peg.777, g.613.peg.1472, g.613.peg.471, g.613.peg.1814, g.613.peg.1988, 272623.7.1885_26_26_25.peg, 272623.7.1886_24.peg, g.613.peg.443, g.613.peg.1844, g.613.peg.416, g.613.peg.1530, g.613.peg.1506, g.613.peg.898, 272623.7.1952_7.peg, 272623.7.865_7.peg, 272623.7.389_16.peg, 272623.7.390_16.peg, g.613.peg.330, g.613.peg.2143, g.613.peg.2094, g.613.peg.150, g.613.peg.228, g.613.peg.288, g.613.peg.809, g.613.peg.409, g.613.peg.33, g.613.peg.1499, g.613.peg.1849, g.613.peg.1699, g.613.peg.1841, g.613.peg.1566, 272623.7.355_26.peg, 272623.7.357_28.peg, g.613.peg.1620, g.613.peg.1108, g.613.peg.1744, g.613.peg.628, g.613.peg.838, g.613.peg.217, g.613.peg.1781, g.613.peg.290, g.613.peg.651, g.613.peg.1994, 272623.7.1241.peg, g.613.peg.1159, g.613.peg.1134, 272623.7.897_8.peg, 272623.7.898_8.peg, 272623.7.939_8.peg, g.613.peg.45, g.613.peg.762, g.613.peg.908, g.613.peg.195, g.613.peg.494, g.613.peg.644, 272623.7.528_18.peg, g.613.peg.1272, g.613.peg.1860, g.613.peg.535, g.613.peg.577, 272623.7.347.peg, g.613.peg.1481, 272623.7.1226.peg, g.613.peg.121, g.613.peg.455, g.613.peg.1859, g.613.peg.1247, g.613.peg.1113, 272623.7.414.peg, 272623.7.2187.peg, 272623.7.2191.peg, 272623.7.2192.peg